Organism: Ferrimonas sediminicola. Proteins placed by automatic annotation (unreviewed entries).

Sub-pathway: lipid IV(A) from (3R)-3-hydroxytetradecanoyl-[acyl-carrier-protein] and UDP-N-acetyl-alpha-D-glucosamine
Step 1 of 6: acyl-[acyl-carrier-protein]--UDP-N-acetylglucosamine O-acyltransferase (EC 2.3.1.129). Genes: lpxA (FCL40_06230, A0A4U1BEU1)
  a (3R)-hydroxyacyl-[ACP] + UDP-N-acetyl-alpha-D-glucosamine = a UDP-3-O-[(3R)-3-hydroxyacyl]-N-acetyl-alpha-D-glucosamine + holo-[ACP] [RHEA:67812]
Step 2 of 6: UDP-3-O-acyl-N-acetylglucosamine deacetylase (EC 3.5.1.108). Genes: lpxC (FCL40_01595, A0A4U1BIF7)
  a UDP-3-O-[(3R)-3-hydroxyacyl]-N-acetyl-alpha-D-glucosamine + H2O = a UDP-3-O-[(3R)-3-hydroxyacyl]-alpha-D-glucosamine + acetate [RHEA:67816]
Step 4 of 6: UDP-2,3-diacylglucosamine diphosphatase (EC 3.6.1.54). Genes: lpxH (FCL40_06780, A0A4U1BII3)
  UDP-2-N,3-O-bis[(3R)-3-hydroxytetradecanoyl]-alpha-D-glucosamine + H2O = 2-N,3-O-bis[(3R)-3-hydroxytetradecanoyl]-alpha-D-glucosaminyl 1-phosphate + UMP + 2 H(+) [RHEA:25213]
Step 6 of 6: tetraacyldisaccharide 4'-kinase (EC 2.7.1.130). Genes: lpxK (FCL40_10250, A0A4U1BG71)
  a lipid A disaccharide + ATP = a lipid IVA + ADP + H(+) [RHEA:67840]

Pathway: lipid IV(A) biosynthesis (glycolipid biosynthesis) in Ferrimonas sediminicola.
